# Phytohormone action > auxin

Organism: Carica papaya
Source: MapMan bin assignment (PLAZA 5.0)

Phytohormone action > auxin > biosynthesis (10):
Cpa.g.sc48.34 Cpa.g.sc26.77 Cpa.g.sc35.70 Cpa.g.sc78.87 Cpa.g.sc91.28 Cpa.g.sc69.95 Cpa.g.c30554 Cpa.g.sc87.71 Cpa.g.sc9.164 Cpa.g.sc59.54

Phytohormone action > auxin > perception and signal transduction (29):
- Cpa.g.sc58.37
- Cpa.g.sc58.36
- Cpa.g.sc27.130
- Cpa.g.sc217.3
- Cpa.g.sc57.25
- Cpa.g.sc23.62
- Cpa.g.sc87.29
- Cpa.g.sc12.32
- Cpa.g.sc52.94
- Cpa.g.sc59.6
- Cpa.g.sc52.93
- Cpa.g.sc10.139
- Cpa.g.sc10.173
- Cpa.g.sc233.11
- Cpa.g.sc827.1
- Cpa.g.sc2282.1
- Cpa.g.sc48.124
- Cpa.g.sc23.159
- Cpa.g.sc46.27
- Cpa.g.sc70.88
- Cpa.g.sc129.23
- Cpa.g.c35052
- Cpa.g.sc1346.4
- Cpa.g.sc9.171
- Cpa.g.c44394
- Cpa.g.sc65.69
- Cpa.g.sc1476.1
- Cpa.g.sc946.4
- Cpa.g.sc57.24

Phytohormone action > auxin > conjugation and degradation (6):
Cpa.g.sc12.234, Cpa.g.sc19.37, Cpa.g.sc2.285, Cpa.g.sc292.1, Cpa.g.sc6.376, Cpa.g.sc6.74

Phytohormone action > auxin > transport (14):
Cpa.g.c24967.2, Cpa.g.c26337.3, Cpa.g.c35483, Cpa.g.c44255, Cpa.g.sc0.46, Cpa.g.sc115.56, Cpa.g.sc127.48, Cpa.g.sc14.14, Cpa.g.sc14.238, Cpa.g.sc14.40, Cpa.g.sc6.357, Cpa.g.sc65.140, Cpa.g.sc75.60, Cpa.g.sc92.84

Identifier: 11.2
Parent bin: Phytohormone action
Child terms with annotated genes: Phytohormone action > auxin > biosynthesis (10); Phytohormone action > auxin > perception and signal transduction (29); Phytohormone action > auxin > conjugation and degradation (6); Phytohormone action > auxin > transport (14)
